Pathway: Purine metabolism - Elioraea tepida
KEGG pathway elio00230
Organism: Elioraea tepida (Prokaryotes > Bacteria > Alphaproteobacteria > Elioraea)
Genes are placed on KEGG's reference pathway by orthology. The organism may not use every step.
Class: Metabolism > Nucleotide metabolism

De novo purine biosynthesis, PRPP + glutamine => IMP (module M00048, complete in this genome)
1) 5-Phospho-alpha-D-ribose 1-diphosphate + L-Glutamine => 5-Phosphoribosylamine. 5-Phosphoribosylamine + Diphosphate + L-Glutamate <=> L-Glutamine + 5-Phospho-alpha-D-ribose 1-diphosphate + H2O (R01072, EC 2.4.2.14). Catalysed by amidophosphoribosyltransferase: KO353_09440.
2) 5-Phosphoribosylamine => 5'-Phosphoribosylglycinamide. ATP + 5-Phosphoribosylamine + Glycine <=> ADP + Orthophosphate + 5'-Phosphoribosylglycinamide (R04144, EC 6.3.4.13). Catalysed by phosphoribosylamine---glycine ligase: purD (KO353_10610).
3) 5'-Phosphoribosylglycinamide => 5'-Phosphoribosyl-N-formylglycinamide. 10-Formyltetrahydrofolate + 5'-Phosphoribosylglycinamide <=> Tetrahydrofolate + 5'-Phosphoribosyl-N-formylglycinamide (R04325, EC 2.1.2.2). Catalysed by phosphoribosylglycinamide formyltransferase 1: KO353_08885.
4) 5'-Phosphoribosyl-N-formylglycinamide => 2-(Formamido)-N1-(5'-phosphoribosyl)acetamidine. ATP + 5'-Phosphoribosyl-N-formylglycinamide + L-Glutamine + H2O <=> ADP + Orthophosphate + 2-(Formamido)-N1-(5'-phosphoribosyl)acetamidine + L-Glutamate (R04463, EC 6.3.5.3). Catalysed by phosphoribosylformylglycinamidine synthase subunit PurS: purS (KO353_04735); phosphoribosylformylglycinamidine synthase subunit PurQ / glutaminase: purQ (KO353_04745); phosphoribosylformylglycinamidine synthase subunit PurL: purL (KO353_12535).
5) 2-(Formamido)-N1-(5'-phosphoribosyl)acetamidine => Aminoimidazole ribotide. ATP + 2-(Formamido)-N1-(5'-phosphoribosyl)acetamidine <=> ADP + Orthophosphate + Aminoimidazole ribotide (R04208, EC 6.3.3.1). Catalysed by phosphoribosylformylglycinamidine cyclo-ligase: purM (KO353_08880).
6) Aminoimidazole ribotide => 5-Carboxyamino-1-(5-phospho-D-ribosyl)imidazole. ATP + Aminoimidazole ribotide + HCO3- <=> ADP + Orthophosphate + 5-Carboxyamino-1-(5-phospho-D-ribosyl)imidazole (R07404, EC 6.3.4.18). Catalysed by 5-(carboxyamino)imidazole ribonucleotide synthase: KO353_14885.
7) 5-Carboxyamino-1-(5-phospho-D-ribosyl)imidazole <=> 1-(5-Phospho-D-ribosyl)-5-amino-4-imidazolecarboxylate (R07405, EC 5.4.99.18). Catalysed by 5-(carboxyamino)imidazole ribonucleotide mutase: purE (KO353_14890).
8) 1-(5-Phospho-D-ribosyl)-5-amino-4-imidazolecarboxylate <=> 1-(5'-Phosphoribosyl)-5-amino-4-(N-succinocarboxamide)-imidazole. ATP + 1-(5-Phospho-D-ribosyl)-5-amino-4-imidazolecarboxylate + L-Aspartate <=> ADP + Orthophosphate + 1-(5'-Phosphoribosyl)-5-amino-4-(N-succinocarboxamide)-imidazole (R04591, EC 6.3.2.6). Catalysed by phosphoribosylaminoimidazole-succinocarboxamide synthase: KO353_04730.
9) 1-(5'-Phosphoribosyl)-5-amino-4-(N-succinocarboxamide)-imidazole <=> 1-(5'-Phosphoribosyl)-5-amino-4-imidazolecarboxamide. 1-(5'-Phosphoribosyl)-5-amino-4-(N-succinocarboxamide)-imidazole <=> Fumarate + 1-(5'-Phosphoribosyl)-5-amino-4-imidazolecarboxamide (R04559, EC 4.3.2.2). Catalysed by adenylosuccinate lyase: KO353_04715.
10) 1-(5'-Phosphoribosyl)-5-amino-4-imidazolecarboxamide => 1-(5'-Phosphoribosyl)-5-formamido-4-imidazolecarboxamide. 10-Formyltetrahydrofolate + 1-(5'-Phosphoribosyl)-5-amino-4-imidazolecarboxamide <=> Tetrahydrofolate + 1-(5'-Phosphoribosyl)-5-formamido-4-imidazolecarboxamide (R04560, EC 2.1.2.3). Catalysed by phosphoribosylaminoimidazolecarboxamide formyltransferase / IMP cyclohydrolase: purH (KO353_08680).
11) 1-(5'-Phosphoribosyl)-5-formamido-4-imidazolecarboxamide <=> IMP. IMP + H2O <=> 1-(5'-Phosphoribosyl)-5-formamido-4-imidazolecarboxamide (R01127, EC 3.5.4.10). Catalysed by phosphoribosylaminoimidazolecarboxamide formyltransferase / IMP cyclohydrolase: purH.

Guanine ribonucleotide biosynthesis, IMP => GDP,GTP (module M00050, complete in this genome)
1) IMP => Xanthosine 5'-phosphate. IMP + NAD+ + H2O <=> Xanthosine 5'-phosphate + NADH + H+ (R01130, EC 1.1.1.205). Catalysed by IMP dehydrogenase: guaB (KO353_00400).
2) Xanthosine 5'-phosphate => GMP. ATP + Xanthosine 5'-phosphate + Ammonia <=> AMP + Diphosphate + GMP (R01230, EC 6.3.5.2). Catalysed by GMP synthase (glutamine-hydrolysing): guaA (KO353_00415). Alternatively: ATP + Xanthosine 5'-phosphate + L-Glutamine + H2O <=> AMP + Diphosphate + GMP + L-Glutamate (R01231, EC 6.3.5.2). Catalysed by GMP synthase (glutamine-hydrolysing): guaA.
3) GMP <=> GDP. ATP + GMP <=> ADP + GDP (R00332, EC 2.7.4.8). Catalysed by guanylate kinase: gmk (KO353_08980).
4) GDP <=> GTP. ATP + GDP <=> ADP + GTP (R00330, EC 2.7.4.6). Catalysed by nucleoside-diphosphate kinase: ndk (KO353_08895).

Adenine ribonucleotide biosynthesis, IMP => ADP,ATP (module M00049, complete in this genome)
1) IMP => N6-(1,2-Dicarboxyethyl)-AMP. GTP + IMP + L-Aspartate <=> GDP + Orthophosphate + N6-(1,2-Dicarboxyethyl)-AMP (R01135, EC 6.3.4.4). Catalysed by adenylosuccinate synthase: KO353_03710.
2) N6-(1,2-Dicarboxyethyl)-AMP => AMP. N6-(1,2-Dicarboxyethyl)-AMP <=> Fumarate + AMP (R01083, EC 4.3.2.2). Catalysed by adenylosuccinate lyase: KO353_04715.
3) AMP <=> ADP. ATP + AMP <=> 2 ADP (R00127, EC 2.7.4.3). Catalysed by adenylate kinase: KO353_12250.
4) ADP <=> ATP. ATP + NDP <=> ADP + Nucleoside triphosphate (R00331, EC 2.7.4.6). Catalysed by nucleoside-diphosphate kinase: ndk.

Deoxyribonucleotide biosynthesis, ADP/GDP/CDP/UDP => dATP/dGTP/dCTP/dUTP (module M00053, complete in this genome)
1) ADP => dADP. dADP + Thioredoxin disulfide + H2O <=> Thioredoxin + ADP (R02017, EC 1.17.4.1). Catalysed by ribonucleoside-diphosphate reductase alpha chain: KO353_15005; ribonucleoside-diphosphate reductase beta chain: KO353_15000.
2) dADP <=> dATP. ATP + dADP <=> ADP + dATP (R01137, EC 2.7.4.6). Catalysed by nucleoside-diphosphate kinase: ndk.
3) New starting compound: GDP => dGDP. dGDP + Thioredoxin disulfide + H2O <=> GDP + Thioredoxin (R02019, EC 1.17.4.1). Catalysed by ribonucleoside-diphosphate reductase alpha chain: KO353_15005; ribonucleoside-diphosphate reductase beta chain: KO353_15000.
4) dGDP <=> dGTP. ATP + dGDP <=> ADP + dGTP (R01857, EC 2.7.4.6). Catalysed by nucleoside-diphosphate kinase: ndk.
5) New starting compound: CDP => dCDP. dCDP + Thioredoxin disulfide + H2O <=> Thioredoxin + CDP (R02024, EC 1.17.4.1). Catalysed by ribonucleoside-diphosphate reductase alpha chain: KO353_15005; ribonucleoside-diphosphate reductase beta chain: KO353_15000.
6) dCDP => dCTP. ATP + dCDP <=> ADP + dCTP (R02326, EC 2.7.4.6). Catalysed by nucleoside-diphosphate kinase: ndk.
7) New starting compound: UDP => dUDP. dUDP + Thioredoxin disulfide + H2O <=> Thioredoxin + UDP (R02018, EC 1.17.4.1). Catalysed by ribonucleoside-diphosphate reductase alpha chain: KO353_15005; ribonucleoside-diphosphate reductase beta chain: KO353_15000.
8) dUDP => dUTP. ATP + dUDP <=> ADP + dUTP (R02331, EC 2.7.4.6). Catalysed by nucleoside-diphosphate kinase: ndk.

Adenine ribonucleotide degradation, AMP => Urate (module M00958, partly present)
1) AMP => IMP. Reaction R00181. No gene is listed for this step.
2) IMP => Inosine. IMP + H2O <=> Inosine + Orthophosphate (R01126, EC 3.1.3.5). Catalysed by 5'/3'-nucleotidase: surE (KO353_01460); 5'-nucleotidase / UDP-sugar diphosphatase: KO353_02025.
3) From the substrate of step 1: AMP => Adenosine. AMP + H2O <=> Adenosine + Orthophosphate (R00183, EC 3.1.3.5). Catalysed by 5'/3'-nucleotidase: surE; 5'-nucleotidase / UDP-sugar diphosphatase: KO353_02025.
4) Adenosine => Inosine. Adenosine + H2O <=> Inosine + Ammonia (R01560, EC 3.5.4.4). Catalysed by purine-nucleoside/S-methyl-5'-thioadenosine phosphorylase / adenosine deaminase: pgeF (KO353_06495).
5) Inosine <=> Hypoxanthine. Inosine + Orthophosphate <=> Hypoxanthine + alpha-D-Ribose 1-phosphate (R01863, EC 2.4.2.1). Catalysed by purine-nucleoside/S-methyl-5'-thioadenosine phosphorylase / adenosine deaminase: pgeF.
6) Hypoxanthine => Xanthine. Reaction R01768 or R01769. No gene is listed for this step.
7) Xanthine => Urate. Reaction R02103 or R02107. No gene is listed for this step.

Guanine ribonucleotide degradation, GMP => Urate (module M00959, partly present)
1) GMP => Guanosine. GMP + H2O <=> Guanosine + Orthophosphate (R01227, EC 3.1.3.5). Catalysed by 5'/3'-nucleotidase: surE; 5'-nucleotidase / UDP-sugar diphosphatase: KO353_02025.
2) Guanosine <=> Guanine. Guanosine + Orthophosphate <=> Guanine + alpha-D-Ribose 1-phosphate (R02147, EC 2.4.2.1). Catalysed by purine-nucleoside/S-methyl-5'-thioadenosine phosphorylase / adenosine deaminase: pgeF.
3) Guanine => Xanthine. Reaction R01676. No gene is listed for this step.
4) Xanthine => Urate. Reaction R02103 or R02107. No gene is listed for this step.

Further reactions
- Urate => 5-Hydroxyisourate. Urate + NADH + H+ + Oxygen <=> 5-Hydroxyisourate + NAD+ + H2O (R09514, EC 1.14.13.113). Catalysed by FAD-dependent urate hydroxylase: KO353_02260, KO353_06700.
- 5-Hydroxyisourate => 5-Hydroxy-2-oxo-4-ureido-2,5-dihydro-1H-imidazole-5-carboxylate. 5-Hydroxyisourate + H2O <=> 5-Hydroxy-2-oxo-4-ureido-2,5-dihydro-1H-imidazole-5-carboxylate (R06601, EC 3.5.2.17). Catalysed by 5-hydroxyisourate hydrolase: uraH (KO353_15085).
- (S)-Allantoin <=> Allantoate. (S)-Allantoin + H2O <=> Allantoate (R02425, EC 3.5.2.5). Catalysed by allantoinase: KO353_11910; allantoinase: KO353_00020.
- D-Ribose 5-phosphate => 5-Phospho-alpha-D-ribose 1-diphosphate. ATP + D-Ribose 5-phosphate <=> AMP + 5-Phospho-alpha-D-ribose 1-diphosphate (R01049, EC 2.7.6.1). Catalysed by ribose-phosphate pyrophosphokinase: KO353_06485.
- dAMP <=> dADP. ATP + dAMP <=> ADP + dADP (R01547, EC 2.7.4.3). Catalysed by adenylate kinase: KO353_12250.
- dAMP <=> Deoxyadenosine. dAMP + H2O <=> Deoxyadenosine + Orthophosphate (R02088, EC 3.1.3.5). Catalysed by 5'/3'-nucleotidase: surE; 5'-nucleotidase / UDP-sugar diphosphatase: KO353_02025.
- Adenosine <=> Adenine. Adenosine + Orthophosphate <=> Adenine + alpha-D-Ribose 1-phosphate (R01561, EC 2.4.2.1). Catalysed by purine-nucleoside/S-methyl-5'-thioadenosine phosphorylase / adenosine deaminase: pgeF.
- Xanthine => Xanthosine 5'-phosphate. Xanthosine 5'-phosphate + Diphosphate <=> Xanthine + 5-Phospho-alpha-D-ribose 1-diphosphate (R02142, EC 2.4.2.22). Catalysed by xanthine phosphoribosyltransferase: gpt (KO353_00930).
- Xanthosine 5'-phosphate => Xanthosine. Xanthosine 5'-phosphate + H2O <=> Xanthosine + Orthophosphate (R02719, EC 3.1.3.5). Catalysed by 5'/3'-nucleotidase: surE; 5'-nucleotidase / UDP-sugar diphosphatase: KO353_02025.
- (S)-Allantoin <=> (R)(-)-Allantoin (R03925, EC 5.1.99.3). Catalysed by allantoin racemase: KO353_05220, KO353_06695.
- (S)-Ureidoglycolate <=> Urea + Glyoxylate. (S)-Ureidoglycolate <=> Glyoxylate + Urea (R00776, EC 4.3.2.3). Catalysed by ureidoglycolate lyase: KO353_11265.
- Urea => HCO3- + Ammonia. Urea + 2 H2O <=> HCO3- + 2 Ammonia (R13420, EC 3.5.1.5). Catalysed by urease subunit alpha: ureC (KO353_04065); urease subunit beta: KO353_04070; urease subunit gamma: KO353_04075.
- ATP => AMP. ATP + H2O <=> AMP + Diphosphate (R00087, EC 3.6.1.9). Catalysed by nucleoside triphosphate diphosphatase: mazG (KO353_02085).
- ATP => 3',5'-Cyclic AMP. ATP <=> 3',5'-Cyclic AMP + Diphosphate (R00089, EC 4.6.1.1). Catalysed by adenylate cyclase, class 2: KO353_05215.
- Guanine => GMP. GMP + Diphosphate <=> Guanine + 5-Phospho-alpha-D-ribose 1-diphosphate (R01229, EC 2.4.2.22). Catalysed by xanthine phosphoribosyltransferase: gpt.
- dGTP => dGMP. dGTP + H2O <=> dGMP + Diphosphate (R01855, EC 3.6.1.-). Catalysed by XTP/dITP diphosphohydrolase: KO353_07265.
- dGMP <=> Deoxyguanosine. dGMP + H2O <=> Deoxyguanosine + Orthophosphate (R01968, EC 3.1.3.5). Catalysed by 5'/3'-nucleotidase: surE; 5'-nucleotidase / UDP-sugar diphosphatase: KO353_02025.
- dGMP <=> dGDP. ATP + dGMP <=> ADP + dGDP (R02090, EC 2.7.4.8). Catalysed by guanylate kinase: gmk.
- N6-Succino-2-amino-2'-deoxyadenylate => dZMP. N6-Succino-2-amino-2'-deoxyadenylate <=> dZMP + Fumarate (R12851, EC 4.3.2.2). Catalysed by adenylosuccinate lyase: KO353_04715.
- dZMP => dZDP. dZMP + ATP <=> dZDP + ADP (R12852, EC 2.7.4.8). Catalysed by guanylate kinase: gmk.
- dZDP => dZTP. dZDP + ATP <=> dZTP + ADP (R12853, EC 2.7.4.6). Catalysed by nucleoside-diphosphate kinase: ndk.
- dGTP => Deoxyguanosine. dGTP + H2O <=> Deoxyguanosine + Triphosphate (R01856, EC 3.1.5.1). Catalysed by dGTPase: KO353_01400.
- GTP => GMP. GTP + H2O <=> GMP + Diphosphate (R00426, EC 3.6.1.9). Catalysed by nucleoside triphosphate diphosphatase: mazG.
- GTP => Guanosine 3'-diphosphate 5'-triphosphate. ATP + GTP <=> AMP + Guanosine 3'-diphosphate 5'-triphosphate (R00429, EC 2.7.6.5). Catalysed by GTP diphosphokinase / guanosine-3',5'-bis(diphosphate) 3'-diphosphatase: KO353_02340.
- Guanosine 3'-diphosphate 5'-triphosphate <=> Guanosine 3',5'-bis(diphosphate). Guanosine 3'-diphosphate 5'-triphosphate + H2O <=> Guanosine 3',5'-bis(diphosphate) + Orthophosphate (R03409, EC 3.6.1.11, 3.6.1.40). Catalysed by exopolyphosphatase / guanosine-5'-triphosphate,3'-diphosphate pyrophosphatase: KO353_00390, KO353_08850.
- Guanosine 3',5'-bis(diphosphate) <=> GDP. Guanosine 3',5'-bis(diphosphate) + H2O <=> GDP + Diphosphate (R00336, EC 3.1.7.2). Catalysed by GTP diphosphokinase / guanosine-3',5'-bis(diphosphate) 3'-diphosphatase: KO353_02340.
- GTP => 3',5'-Cyclic GMP. GTP <=> 3',5'-Cyclic GMP + Diphosphate (R00434, EC 4.6.1.1). Catalysed by adenylate cyclase, class 2: KO353_05215.
- IDP <=> ITP. ATP + IDP <=> ADP + ITP (R00722, EC 2.7.4.6). Catalysed by nucleoside-diphosphate kinase: ndk.
- ITP => IMP. ITP + H2O <=> IMP + Diphosphate (R00720, EC 3.6.1.66). Catalysed by XTP/dITP diphosphohydrolase: KO353_07265; nucleoside triphosphate diphosphatase: mazG.
- ADP-ribose => D-Ribose 5-phosphate. ADP-ribose + H2O <=> AMP + D-Ribose 5-phosphate (R01054, EC 3.6.1.13, 3.6.1.-). Catalysed by ADP-ribose diphosphatase: KO353_15515.
- XTP => Xanthosine 5'-phosphate. XTP + H2O <=> Xanthosine 5'-phosphate + Diphosphate (R02720, EC 3.6.1.66). Catalysed by XTP/dITP diphosphohydrolase: KO353_07265.
- dIDP <=> dITP. ATP + dIDP <=> ADP + dITP (R03530, EC 2.7.4.6). Catalysed by nucleoside-diphosphate kinase: ndk.
- dITP => 2'-Deoxyinosine 5'-phosphate. dITP + H2O <=> 2'-Deoxyinosine 5'-phosphate + Diphosphate (R03531, EC 3.6.1.66). Catalysed by XTP/dITP diphosphohydrolase: KO353_07265.
- 2',3'-Cyclic AMP => 3'-AMP. 2',3'-Cyclic AMP + H2O <=> 3'-AMP (R03537, EC 3.1.4.16). Catalysed by 2',3'-cyclic-nucleotide 2'-phosphodiesterase: KO353_04280.
- 3'-AMP => Adenosine. 3'-AMP + H2O <=> Adenosine + Orthophosphate (R01562, EC 3.1.3.6). Catalysed by 5'/3'-nucleotidase: surE.
- 2',3'-Cyclic GMP => Guanosine 3'-phosphate. 2',3'-Cyclic GMP + H2O <=> Guanosine 3'-phosphate (R05135, EC 3.1.4.16). Catalysed by 2',3'-cyclic-nucleotide 2'-phosphodiesterase: KO353_04280.
- Guanosine 3'-phosphate => Guanosine. Guanosine 3'-phosphate + H2O <=> Guanosine + Orthophosphate (R02148, EC 3.1.3.6). Catalysed by 5'/3'-nucleotidase: surE.
- Sulfate => Adenylyl sulfate. ATP + Sulfate <=> Diphosphate + Adenylyl sulfate (R00529, EC 2.7.7.4). Catalysed by sulfate adenylyltransferase subunit 2: cysD (KO353_06645).

Compounds on the reference map, across all species
ATP; ADP; CO2; Ammonia; AMP; GDP; Glycine; DNA; GTP; RNA; Glyoxylate; 3'-Phosphoadenylyl sulfate; Adenosine 3',5'-bisphosphate; Sulfate; L-Glutamine; ITP; Urea; IDP; D-Ribose 5-phosphate; 5-Phospho-alpha-D-ribose 1-diphosphate; IMP; dATP; GMP; Adenine; Carbamoyl phosphate; dADP; Oxalate; Adenosine; Adenylyl sulfate; Guanine; Hypoxanthine; dGTP; HCO3-; Inosine; ADP-ribose; Deoxyguanosine; dAMP; dGDP; dGMP; Urate; Xanthine; Guanosine; Allantoate; Deoxyadenosine; 3',5'-Cyclic AMP; (S)-Ureidoglycolate; alpha-D-Ribose 1-phosphate; Xanthosine 5'-phosphate; XTP; Oxalureate; 3',5'-Cyclic GMP; Guanosine 3',5'-bis(diphosphate); P1,P4-Bis(5'-adenosyl)tetraphosphate; P1,P4-Bis(5'-guanosyl) tetraphosphate; dIDP; dITP; 3'-AMP; Oxamate; Xanthosine; (S)-Ureidoglycine; (R)(-)-Allantoin; (S)-Allantoin; 2',3'-Cyclic AMP; N-Formiminoglycine; 5-Phosphoribosylamine; Aminoimidazole ribotide; Adenosine tetraphosphate; Inosine 5'-tetraphosphate; N6-(1,2-Dicarboxyethyl)-AMP; 5'-Phosphoribosylglycinamide; 5-Amino-4-imidazolecarboxyamide; 5'-Phosphoribosyl-N-formylglycinamide; P1,P4-Bis(5'-xanthosyl) tetraphosphate; Guanosine 3'-diphosphate 5'-triphosphate; 2-(Formamido)-N1-(5'-phosphoribosyl)acetamidine; 1-(5'-Phosphoribosyl)-5-amino-4-imidazolecarboxamide; 1-(5'-Phosphoribosyl)-5-formamido-4-imidazolecarboxamide; 1-(5-Phospho-D-ribosyl)-5-amino-4-imidazolecarboxylate; 1-(5'-Phosphoribosyl)-5-amino-4-(N-succinocarboxamide)-imidazole; 5-Aminoimidazole; Deoxyinosine; Urate-3-ribonucleoside; 5-Ureido-4-imidazole carboxylate; 5-Amino-4-imidazole carboxylate; Acetyl adenylate; Guanosine 3'-phosphate; 2',3'-Cyclic GMP; Imidazolone; 2'-Deoxyinosine 5'-phosphate; P1,P3-Bis(5'-adenosyl) triphosphate; 5'-Benzoylphosphoadenosine; 5'-Butyrylphosphoinosine; 5-Hydroxyisourate; 5-Hydroxy-2-oxo-4-ureido-2,5-dihydro-1H-imidazole-5-carboxylate; 5-Carboxyamino-1-(5-phospho-D-ribosyl)imidazole; N6-Succino-2-amino-2'-deoxyadenylate; dZMP; dZDP; dZTP; 8-Hydroxyadenine; 2,8-Dihydroxyadenine

Modules complete in this genome
- De novo purine biosynthesis, PRPP + glutamine => IMP (M00048)
- Adenine ribonucleotide biosynthesis, IMP => ADP,ATP (M00049)
- Guanine ribonucleotide biosynthesis, IMP => GDP,GTP (M00050)
- Deoxyribonucleotide biosynthesis, ADP/GDP/CDP/UDP => dATP/dGTP/dCTP/dUTP (M00053)
- PRPP biosynthesis, ribose-5P => PRPP (M00005)

Related pathways
- Pentose phosphate pathway; Arginine biosynthesis; Alanine, aspartate and glutamate metabolism; Glycine, serine and threonine metabolism; Histidine metabolism; Glyoxylate and dicarboxylate metabolism; Thiamine metabolism; Riboflavin metabolism; Folate biosynthesis
